Bacterial secretion system - Carboxydocella thermautotrophica
KEGG pathway cthm03070
Organism: Carboxydocella thermautotrophica (Prokaryotes > Bacteria > Clostridia > Carboxydocella)
Derived from the reference map by orthology, which does not show that the pathway is active here.
Only part of this genome's gene assignments is listed here.
Class: Environmental Information Processing > Membrane transport

[Genes]
- CFE_2099: preprotein translocase subunit SecA [K03070; EC 7.4.2.8]
- CFE_2320: preprotein translocase subunit SecD [K03072]
- CFE_2680: preprotein translocase subunit SecE [K03073]
- CFE_2319: preprotein translocase subunit SecF [K03074]
- CFE_0609: preprotein translocase subunit SecG [K03075]
- CFE_2644: preprotein translocase subunit SecY [K03076]
- CFE_1293: signal recognition particle subunit SRP54 [K03106; EC 3.6.5.4]
- CFE_1280: fused signal recognition particle receptor [K03110]
- CFE_1275: sec-independent protein translocase protein TatC [K03118]
- CFE_2326: preprotein translocase subunit YajC [K03210]
- CFE_2771: YidC/Oxa1 family membrane protein insertase [K03217]
